Pathway: Acarbose and validamycin biosynthesis - Rhodanobacter glycinis
KEGG pathway rgl00525
Organism: Rhodanobacter glycinis (Prokaryotes > Bacteria > other Gammaproteobacteria > Rhodanobacter)
The steps and any description are KEGG's general ones. This genome's genes are matched to them by orthology.
Only part of this genome's gene assignments is listed here.
Class: Metabolism > Biosynthesis of other secondary metabolites

Reactions
D-Glucose 1-phosphate => dTDP-glucose. dTTP + D-Glucose 1-phosphate <=> Diphosphate + dTDP-glucose (R02328, EC 2.7.7.24). Catalysed by glucose-1-phosphate thymidylyltransferase: rfbA (CS053_03505), rfbA (CS053_14850).
dTDP-glucose => dTDP-4-oxo-6-deoxy-D-glucose. dTDP-glucose <=> dTDP-4-oxo-6-deoxy-D-glucose + H2O (R06513, EC 4.2.1.46). Catalysed by dTDP-glucose 4,6-dehydratase: rfbB (CS053_03510), rfbB (CS053_14855).
